Organism: Durio zibethinus
Source: MapMan bin assignment (PLAZA 5.0)

Genes assigned to this bin (3):
- Duzib041G0136
- Duzib093G0415
- Duzib116G0819

MapMan bin: Phytohormone action > ethylene > perception and signal transduction > EIN2-stabilizing factor (MHZ3)
Identifier: 11.5.2.7
Parent bin: Phytohormone action > ethylene > perception and signal transduction
